Organism: Ascosphaera apis ARSEF 7405. Proteins placed by automatic annotation (unreviewed entries).

Sub-pathway: acetoacetate from (S)-3-hydroxy-3-methylglutaryl-CoA
Step 1 of 1: hydroxymethylglutaryl-CoA lyase (EC 4.1.3.4). Genes: AAP_02132 (A0A168AKI5)
  (3S)-3-hydroxy-3-methylglutaryl-CoA = acetoacetate + acetyl-CoA [RHEA:24404]

Pathway: (S)-3-hydroxy-3-methylglutaryl-CoA degradation (metabolic intermediate metabolism) in Ascosphaera apis ARSEF 7405.
